Mureine biosynthesis in Varibaculum prostatecancerukia EMRHCC 39

Genome GCF_943169825.2 (Actinomycetota); 11 of 11 orthologous groups present.

- MurA, UDP-N-acetylglucosamine enolpyruvyl transferase (COG0766; EC 2.5.1.7): KO216_RS01195 (WP_215522464.1, 439 aa)
- MurB, UDP-N-acetylmuramate dehydrogenase (COG0812; 1.3.1.98): KO216_RS00510 (WP_215522322.1, 423 aa)
- MurC, UDP-N-acetylmuramate-alanine ligase (COG0773; EC 6.3.2.8): KO216_RS03770 (WP_215522979.1, 470 aa)
- MurD, UDP-N-acetylmuramoylalanine-D-glutamate ligase (COG0771; EC 6.3.2.9): KO216_RS03755 (WP_251451814.1, 479 aa)
- MurE, UDP-N-acetylmuramyl tripeptide synthase (COG0769; EC 6.3.2.13): KO216_RS03670 (WP_215522960.1, 526 aa), KO216_RS06140 (WP_215523371.1, 431 aa)
- MurF, UDP-N-acetylmuramyl pentapeptide synthase (COG0770; EC 6.3.2.10): KO216_RS03745 (WP_215522974.1, 510 aa)
- Rfe, UDP-N-acetylmuramyl pentapeptide phosphotransferase/UDP-N-acetylglucosamine-1-phosphate transferase (COG0472; EC 2.7.8.13): KO216_RS03750 (WP_215522975.1, 370 aa), KO216_RS07615 (WP_215523629.1, 381 aa)
- MurG, UDP-N-acetylglucosamine:LPS N-acetylglucosamine transferase (COG0707; EC 2.4.1.227): KO216_RS03765 (WP_215522978.1, 373 aa)
- MurI, Glutamate racemase (COG0796; EC 5.1.1.3): KO216_RS04170 (WP_251451845.1, 271 aa)
- DdlA, D-alanine-D-alanine ligase (COG1181; EC 6.3.2.4): KO216_RS01210 (WP_215522468.1, 375 aa), KO216_RS09585 (WP_215523972.1, 320 aa)
- Alr, Alanine racemase (COG0787; EC 5.1.1.1): KO216_RS02170 (WP_215522682.1, 385 aa)
